Nucleocytoplasmic transport - Daphnia pulex (common water flea)
KEGG pathway dpx03013
Organism: Daphnia pulex (common water flea) (Eukaryotes > Animals > other Arthropods > Crustaceans)
Genes are placed on KEGG's reference pathway by orthology. The organism may not use every step.
Class: Genetic Information Processing > Translation

[Genes]
* DAPPUDRAFT_227757: hypothetical protein [K14320]
* DAPPUDRAFT_224138: hypothetical protein [K14321]
* DAPPUDRAFT_55304: hypothetical protein [K18723]
* DAPPUDRAFT_306525: hypothetical protein [K18655; EC 5.6.2.7]
* DAPPUDRAFT_305360: hypothetical protein [K14298]
* DAPPUDRAFT_198208: hypothetical protein [K14297]
* DAPPUDRAFT_311923: hypothetical protein [K14318]
* DAPPUDRAFT_304059: hypothetical protein [K12172; EC 2.3.2.-]
* DAPPUDRAFT_307848: hypothetical protein [K14319]
* DAPPUDRAFT_230818: hypothetical protein [K10577]
* DAPPUDRAFT_231336: hypothetical protein [K12160]
* DAPPUDRAFT_306879: hypothetical protein [K14304]
* DAPPUDRAFT_221812: hypothetical protein [K14004]
* DAPPUDRAFT_303205: hypothetical protein [K14301]
* DAPPUDRAFT_41955: hypothetical protein [K14300]
* DAPPUDRAFT_301745: hypothetical protein [K14299]
* DAPPUDRAFT_303847: hypothetical protein [K14305]
* DAPPUDRAFT_301590: hypothetical protein [K14302]
* DAPPUDRAFT_47305: hypothetical protein [K25129]
* DAPPUDRAFT_50835: hypothetical protein [K14306]
* DAPPUDRAFT_320173: hypothetical protein [K14307]
* DAPPUDRAFT_306090: hypothetical protein [K14308]
* DAPPUDRAFT_302914: hypothetical protein [K14310]
* DAPPUDRAFT_102354: hypothetical protein [K14311]
* DAPPUDRAFT_245501: hypothetical protein [K14312]
* DAPPUDRAFT_320530: hypothetical protein [K14312]
* DAPPUDRAFT_187494: hypothetical protein [K14309]
* DAPPUDRAFT_63749: hypothetical protein [K14313]
* DAPPUDRAFT_65618: hypothetical protein [K14313]
* DAPPUDRAFT_309370: hypothetical protein [K14314]
* DAPPUDRAFT_221787: hypothetical protein [K20724]
* DAPPUDRAFT_58991: hypothetical protein [K20724]
* DAPPUDRAFT_216740: hypothetical protein [K14295]
* DAPPUDRAFT_120132: hypothetical protein [K15043]
* DAPPUDRAFT_301478: hypothetical protein [K15043]
* DAPPUDRAFT_301494: hypothetical protein [K15043]
* DAPPUDRAFT_98843: hypothetical protein [K15043]
* DAPPUDRAFT_308902: hypothetical protein [K23583]
* DAPPUDRAFT_309369: hypothetical protein [K15042]
* DAPPUDRAFT_102242: hypothetical protein [K14293]
* DAPPUDRAFT_306007: hypothetical protein [K14293]
* DAPPUDRAFT_41435: hypothetical protein [K14293]
* DAPPUDRAFT_301259: hypothetical protein [K18752]
* DAPPUDRAFT_307700: hypothetical protein [K18752]
* DAPPUDRAFT_323582: hypothetical protein [K15436]
* DAPPUDRAFT_105715: hypothetical protein [K20221]
* DAPPUDRAFT_261696: hypothetical protein [K20221]
* DAPPUDRAFT_303554: hypothetical protein [K20221]
* DAPPUDRAFT_99742: hypothetical protein [K20221]
* DAPPUDRAFT_308670: hypothetical protein [K20222]
* DAPPUDRAFT_328415: hypothetical protein [K20222]
* DAPPUDRAFT_228557: hypothetical protein [K20224]
* DAPPUDRAFT_56251: hypothetical protein [K20224]
* DAPPUDRAFT_194499: hypothetical protein [K25201]
* DAPPUDRAFT_307328: hypothetical protein [K13151]
* DAPPUDRAFT_253003: hypothetical protein [K14290]
* DAPPUDRAFT_327633: hypothetical protein [K14290]
* DAPPUDRAFT_307683: hypothetical protein [K18423]
* DAPPUDRAFT_317063: hypothetical protein [K14288]
* DAPPUDRAFT_303750: hypothetical protein [K25203]
* DAPPUDRAFT_20600: hypothetical protein [K14289]
* DAPPUDRAFT_324545: hypothetical protein [K25204]
* DAPPUDRAFT_326386: hypothetical protein [K18460]
* DAPPUDRAFT_305970: hypothetical protein [K07936]
* DAPPUDRAFT_125451: hypothetical protein [K03231]
* DAPPUDRAFT_300259: hypothetical protein [K03231]
* DAPPUDRAFT_300308: hypothetical protein [K03231]
* DAPPUDRAFT_303470: hypothetical protein [K14291]
* DAPPUDRAFT_303788: hypothetical protein [K12882]
* DAPPUDRAFT_231808: hypothetical protein [K12883]
* DAPPUDRAFT_194355: hypothetical protein [K07562]
* TSU (DAPPUDRAFT_347007): tsunagi-like protein [K12876]
* MAG (DAPPUDRAFT_299767): Mago nashi-like protein [K12877]
* DAPPUDRAFT_329548: hypothetical protein [K14323]
* DAPPUDRAFT_104930: hypothetical protein [K13025; EC 5.6.2.7]
* DAPPUDRAFT_300157: hypothetical protein [K13025; EC 5.6.2.7]
* DAPPUDRAFT_259237: hypothetical protein [K12875]
* DAPPUDRAFT_300088: hypothetical protein [K14324]
* DAPPUDRAFT_315633: hypothetical protein [K14325]
* DAPPUDRAFT_225597: hypothetical protein [K13114]
* DAPPUDRAFT_301602: hypothetical protein [K12881]
* DAPPUDRAFT_57163: hypothetical protein [K14326; EC 5.6.2.5, 5.6.2.3]
* DAPPUDRAFT_312843: hypothetical protein [K14327]
* DAPPUDRAFT_216440: hypothetical protein [K14328]
* DAPPUDRAFT_302769: hypothetical protein [K14284]
* DAPPUDRAFT_332592: hypothetical protein [K14284]
* DAPPUDRAFT_308659: hypothetical protein [K14285]
* DAPPUDRAFT_219465: hypothetical protein [K12812; EC 5.6.2.7]
* DAPPUDRAFT_309072: hypothetical protein [K12812; EC 5.6.2.7]
* DAPPUDRAFT_43105: hypothetical protein [K14294]
* DAPPUDRAFT_226474: hypothetical protein [K12878]
* DAPPUDRAFT_229018: hypothetical protein [K12879]
* DAPPUDRAFT_328629: hypothetical protein [K12879]
* DAPPUDRAFT_314566: hypothetical protein [K13174]
* DAPPUDRAFT_314241: hypothetical protein [K13175]
* DAPPUDRAFT_201659: hypothetical protein [K13176]
* DAPPUDRAFT_307424: hypothetical protein [K12880]
